Pathway: Cysteine and methionine metabolism - Euzebya pacifica
KEGG pathway euz00270
Organism: Euzebya pacifica (Prokaryotes > Bacteria > Actinomycetota > Euzebya)
The steps and any description are KEGG's general ones. This genome's genes are matched to them by orthology.
Class: Metabolism > Amino acid metabolism

Cysteine and methionine are sulfur-containing amino acids. Cysteine is synthesized from serine through different pathways in different organism groups. In bacteria and plants, cysteine is converted from serine (via acetylserine) by transfer of hydrogen sulfide. In animals, methionine-derived homocysteine is used as sulfur source and its condensation product with serine (cystathionine) is converted to cysteine. Cysteine is metabolized to pyruvate in multiple routes. Methionine is an essential amino acid, which animals cannot synthesize. In bacteria and plants, methionine is synthesized from aspartate. S-Adenosylmethionine (SAM), synthesized from methionine and ATP, is a methyl group donor in many important transfer reactions including DNA methylation for regulation of gene expression. SAM may also be used to regenerate methionine in the methionine salvage pathway.

## Methionine degradation (module M00035, complete in this genome)
(1) L-Methionine => S-Adenosyl-L-methionine. Orthophosphate + Diphosphate + S-Adenosyl-L-methionine <=> ATP + L-Methionine + H2O (R00177, EC 2.5.1.6). Catalysed by S-adenosylmethionine synthetase: DVS28_a1800.
(2) S-Adenosyl-L-methionine => S-Adenosyl-L-homocysteine. S-Adenosyl-L-methionine + DNA cytosine <=> S-Adenosyl-L-homocysteine + 5-Methylcytosine in DNA (R04858, EC 2.1.1.37). Catalysed by DNA (cytosine-5)-methyltransferase 1: DVS28_a1244, DVS28_a1245, DVS28_b0120, DVS28_b0171, DVS28_b0300, DVS28_b0440, DVS28_b0515, DVS28_b0543, DVS28_b0554.
(3) S-Adenosyl-L-homocysteine => L-Homocysteine. S-Adenosyl-L-homocysteine + H2O <=> Adenosine + L-Homocysteine (R00192, EC 3.13.2.1). Catalysed by adenosylhomocysteinase: DVS28_a0832.
(4) L-Serine + L-Homocysteine => L-Cystathionine. L-Serine + L-Homocysteine <=> L-Cystathionine + H2O (R01290, EC 4.2.1.22). Catalysed by cystathionine beta-synthase: DVS28_a1563.

## Methionine biosynthesis, aspartate => homoserine => methionine (module M00017, partly present)
(1) L-Aspartate => 4-Phospho-L-aspartate. ATP + L-Aspartate <=> ADP + 4-Phospho-L-aspartate (R00480, EC 2.7.2.4). Catalysed by aspartate kinase: DVS28_a0618.
(2) 4-Phospho-L-aspartate => L-Aspartate 4-semialdehyde. L-Aspartate 4-semialdehyde + Orthophosphate + NADP+ <=> 4-Phospho-L-aspartate + NADPH + H+ (R02291, EC 1.2.1.11). Catalysed by aspartate-semialdehyde dehydrogenase: DVS28_a0619.
(3) L-Aspartate 4-semialdehyde <=> L-Homoserine. L-Homoserine + NAD+ <=> L-Aspartate 4-semialdehyde + NADH + H+ (R01773, EC 1.1.1.3). Catalysed by homoserine dehydrogenase: DVS28_a3782. Alternatively: L-Homoserine + NADP+ <=> L-Aspartate 4-semialdehyde + NADPH + H+ (R01775, EC 1.1.1.3). Catalysed by homoserine dehydrogenase: DVS28_a3782.
(4) L-Homoserine <=> O-Succinyl-L-homoserine. Succinyl-CoA + L-Homoserine <=> CoA + O-Succinyl-L-homoserine (R01777, EC 2.3.1.46). Catalysed by homoserine O-succinyltransferase/O-acetyltransferase: DVS28_a2661.
(5) O-Succinyl-L-homoserine => L-Cystathionine. O-Succinyl-L-homoserine + L-Cysteine <=> L-Cystathionine + Succinate (R03260, EC 2.5.1.48). Catalysed by cystathionine gamma-synthase: DVS28_a1508, DVS28_a1564, DVS28_a4725.
(6) From the product of step 3: L-Homoserine => O-Phospho-L-homoserine. ATP + L-Homoserine <=> ADP + O-Phospho-L-homoserine (R01771, EC 2.7.1.39). Catalysed by homoserine kinase: DVS28_a3781.
(7) O-Phospho-L-homoserine => L-Cystathionine. Reaction R13363. No gene is listed for this step.
(8) L-Cystathionine => L-Homocysteine. Reaction R01286. No gene is listed for this step.
(9) L-Homocysteine => L-Methionine. 5-Methyltetrahydrofolate + L-Homocysteine <=> Tetrahydrofolate + L-Methionine (R00946, EC 2.1.1.13). Catalysed by 5-methyltetrahydrofolate--homocysteine methyltransferase: DVS28_a0695; methionine synthase / methylenetetrahydrofolate reductase (NADH): DVS28_a2589.

## Further reactions
* S-Adenosylmethioninamine => 5'-Methylthioadenosine. S-Adenosylmethioninamine + Putrescine <=> 5'-Methylthioadenosine + Spermidine (R01920, EC 2.5.1.16). Catalysed by spermidine synthase: DVS28_a0033.
* 5'-Methylthioadenosine => S-Methyl-5-thio-D-ribose 1-phosphate. 5'-Methylthioadenosine + Orthophosphate <=> Adenine + S-Methyl-5-thio-D-ribose 1-phosphate (R01402, EC 2.4.2.28). Catalysed by 5'-methylthioadenosine phosphorylase: DVS28_a3993; purine-nucleoside/S-methyl-5'-thioadenosine phosphorylase / adenosine deaminase: DVS28_a2947.
* S-Methyl-5-thio-D-ribose 1-phosphate <=> S-Methyl-5-thio-D-ribulose 1-phosphate (R04420, EC 5.3.1.23). Catalysed by methylthioribose-1-phosphate isomerase: DVS28_a4063.
* L-Methionine => Methanethiol. L-Methionine + H2O <=> Methanethiol + Ammonia + 2-Oxobutanoate (R00654, EC 4.4.1.11). Catalysed by methionine-gamma-lyase: DVS28_a2881.
* Methanethiol => L-Methionine. O-Acetyl-L-homoserine + Methanethiol <=> L-Methionine + Acetate (R00651, EC 2.5.1.49). Catalysed by O-acetylhomoserine (thiol)-lyase: DVS28_a2660.
* S-Methyl-5-thio-D-ribulose 1-phosphate <=> S-Methyl-1-thio-D-xylulose 5-phosphate (R12718, EC 5.3.3.23). Catalysed by S-methyl-5-thioribulose 1-phosphate isomerase: DVS28_a1210.
* L-Homoserine => O-Acetyl-L-homoserine. Acetyl-CoA + L-Homoserine <=> CoA + O-Acetyl-L-homoserine (R01776, EC 2.3.1.31). Catalysed by homoserine O-succinyltransferase/O-acetyltransferase: DVS28_a2661.
* O-Acetyl-L-homoserine => L-Homocysteine. O-Acetyl-L-homoserine + Hydrogen sulfide <=> L-Homocysteine + Acetate (R01287, EC 2.5.1.49). Catalysed by O-acetylhomoserine (thiol)-lyase: DVS28_a2660.
* O-Acetyl-L-homoserine => L-Homocysteine. O-Acetyl-L-homoserine + Thiosulfate + Thioredoxin + H+ <=> L-Homocysteine + Sulfite + Thioredoxin disulfide + Acetate (R02026). Catalysed by cystathionine gamma-synthase: DVS28_a1508, DVS28_a1564, DVS28_a4725; O-acetylhomoserine (thiol)-lyase: DVS28_a2660.
* O-Acetyl-L-homoserine => L-Cystathionine. O-Acetyl-L-homoserine + L-Cysteine <=> L-Cystathionine + Acetate (R03217, EC 2.5.1.48). Catalysed by cystathionine gamma-synthase: DVS28_a1508, DVS28_a1564, DVS28_a4725.
* O-Succinyl-L-homoserine => 2-Oxobutanoate. O-Succinyl-L-homoserine + H2O <=> 2-Oxobutanoate + Succinate + Ammonia (R00999, EC 2.5.1.48). Catalysed by cystathionine gamma-synthase: DVS28_a1508, DVS28_a1564, DVS28_a4725.
* 2-Oxobutanoate <=> (S)-2-Aminobutanoate. (S)-2-Aminobutanoate + 2-Oxoglutarate <=> 2-Oxobutanoate + L-Glutamate (R10991, EC 2.6.1.42). Catalysed by branched-chain amino acid aminotransferase: DVS28_a0734, DVS28_a2344, DVS28_a3495.
* (S)-2-Aminobutanoate => gamma-L-Glutamyl-L-2-aminobutyrate. ATP + L-Glutamate + (S)-2-Aminobutanoate <=> ADP + Orthophosphate + gamma-L-Glutamyl-L-2-aminobutyrate (R10993, EC 6.3.2.2). Catalysed by glutamate---cysteine ligase: DVS28_a3887, DVS28_a3890.
* O-Succinyl-L-homoserine => L-Homocysteine. O-Succinyl-L-homoserine + Hydrogen sulfide <=> L-Homocysteine + Succinate (R01288, EC 2.5.1.48, 2.5.1.-). Catalysed by cystathionine gamma-synthase: DVS28_a1508, DVS28_a1564, DVS28_a4725; O-succinylhomoserine sulfhydrylase: DVS28_a2374.
* 3-Sulfino-L-alanine => 3-Sulfinylpyruvate. 3-Sulfino-L-alanine + 2-Oxoglutarate <=> 3-Sulfinylpyruvate + L-Glutamate (R02619, EC 2.6.1.1). Catalysed by aspartate aminotransferase: DVS28_a1411.
* Mercaptopyruvate => Pyruvate. Mercaptopyruvate + Thioredoxin <=> Hydrogen sulfide + Pyruvate + Thioredoxin disulfide (R03105, EC 2.8.1.2). Catalysed by thiosulfate/3-mercaptopyruvate sulfurtransferase: DVS28_a2548, DVS28_a3194.
* L-Cysteine <=> Mercaptopyruvate. L-Cysteine + 2-Oxoglutarate <=> Mercaptopyruvate + Glutamate (R00896, EC 2.6.1.1). Catalysed by aspartate aminotransferase: DVS28_a1411.
* L-Cysteate <=> 3-Sulfopyruvate. L-Cysteate + 2-Oxoglutarate <=> 3-Sulfopyruvate + L-Glutamate (R02433, EC 2.6.1.1). Catalysed by aspartate aminotransferase: DVS28_a1411.
* L-Serine => Dehydroalanine. L-Serine <=> Dehydroalanine + H2O (R00590, EC 4.3.1.17). Catalysed by L-serine dehydratase: DVS28_a4928.
* O-Phospho-L-serine <=> 3-Phosphonooxypyruvate. O-Phospho-L-serine + 2-Oxoglutarate <=> 3-Phosphonooxypyruvate + L-Glutamate (R04173, EC 2.6.1.52). Catalysed by phosphoserine aminotransferase: DVS28_a2965.
* 3-Phosphonooxypyruvate <=> 3-Phospho-D-glycerate. 3-Phospho-D-glycerate + NAD+ <=> 3-Phosphonooxypyruvate + NADH + H+ (R01513, EC 1.1.1.95). Catalysed by D-3-phosphoglycerate dehydrogenase / 2-oxoglutarate reductase: DVS28_a3633.
* 1-Aminocyclopropane-1-carboxylate => 2-Oxobutanoate. 1-Aminocyclopropane-1-carboxylate + H2O <=> 2-Oxobutanoate + Ammonia (R00997, EC 3.5.99.7). Catalysed by 1-aminocyclopropane-1-carboxylate deaminase: DVS28_a0560.
* (2R)-3-Sulfolactate <=> 3-Sulfopyruvate. (2R)-3-Sulfolactate + NAD+ <=> 3-Sulfopyruvate + NADH + H+ (R07136, EC 1.1.1.37). Catalysed by malate dehydrogenase: DVS28_a0830.

## Modules complete in this genome
* Methionine degradation (M00035)
